Pathway: alpha-Linolenic acid metabolism - Microbacterium galbinum
KEGG pathway mgab00592
Organism: Microbacterium galbinum (Prokaryotes > Bacteria > Actinomycetota > Microbacterium)
Genes are placed on KEGG's reference pathway by orthology. The organism may not use every step.
Only part of this genome's gene assignments is listed here.
Class: Metabolism > Lipid metabolism

Reactions:
OPC8-CoA => trans-2-Enoyl-OPC8-CoA. OPC8-CoA + FAD <=> trans-2-Enoyl-OPC8-CoA + FADH2 (R07888, EC 1.3.3.6). Catalysed by acyl-CoA oxidase: KV396_09010.
3-Oxo-OPC8-CoA => OPC6-CoA. OPC6-CoA + Acetyl-CoA <=> CoA + 3-Oxo-OPC8-CoA (R07891, EC 2.3.1.16). Catalysed by acetyl-CoA acyltransferase: KV396_04220, KV396_15140.
OPC6-CoA => trans-2-Enoyl-OPC6-CoA. OPC6-CoA + FAD <=> trans-2-Enoyl-OPC6-CoA + FADH2 (R07892, EC 1.3.3.6). Catalysed by acyl-CoA oxidase: KV396_09010.
3-Oxo-OPC6-CoA => OPC4-CoA. OPC4-CoA + Acetyl-CoA <=> CoA + 3-Oxo-OPC6-CoA (R07895, EC 2.3.1.16). Catalysed by acetyl-CoA acyltransferase: KV396_04220, KV396_15140.
OPC4-CoA => trans-2-Enoyl-OPC4-CoA. OPC4-CoA + FAD <=> trans-2-Enoyl-OPC4-CoA + FADH2 (R07896, EC 1.3.3.6). Catalysed by acyl-CoA oxidase: KV396_09010.
3-Oxo-OPC4-CoA => (+)-7-Isojasmonic acid CoA. (+)-7-Isojasmonic acid CoA + Acetyl-CoA <=> CoA + 3-Oxo-OPC4-CoA (R07899, EC 2.3.1.16). Catalysed by acetyl-CoA acyltransferase: KV396_04220, KV396_15140.
